Pathway: Neurotrophin signaling pathway - Bos mutus (wild yak)
KEGG pathway bom04722
Organism: Bos mutus (wild yak) (Eukaryotes > Animals > Mammals > Artiodactyla)
Projected from a reference pathway through KEGG orthologs, so not all of it need apply to this organism.
Class: Organismal Systems > Nervous system

[Interactions and regulation (reference wiring, genes placed by orthology)]
* NGF activates NTRK1 and NGFR by binding.
* NTRK1 activates KIDINS220, SH2B2, SH2B1/SH2B3, SHC1 group (SHC1, SHC2, SHC3, SHC4) and IRS1 by phosphorylation.
* NTRK1 activates FRS2 and PLCG1/PLCG2.
* NTRK1 binds GRB2, ABL1 and MATK.
* FRS2 binds CRKL/CRK.
* CRKL/CRK binds RAPGEF1.
* RAPGEF1 activates RAP1A group (RAP1A, RAP1B, 102269967 [RAP1B], 102277019 [RAP1B], 138991483 [RAP1B]).
* RAP1A group activates BRAF.
* BRAF activates MAP2K1/MAP2K2.
* MAP2K1/MAP2K2 activates MAPK3/MAPK1 by phosphorylation.
* MAPK3/MAPK1 activates RPS6KA6 group (RPS6KA6, RPS6KA1, RPS6KA3, RPS6KA2) and RPS6KA5 by phosphorylation.
* MAPK3/MAPK1 inhibits HRAS group (HRAS, KRAS, NRAS, 102278591 [HRAS]) by phosphorylation.
* HRAS group activates RAF1/BRAF and PIK3R1 group (PIK3R1, PIK3R3, PIK3R2, PIK3CD, PIK3CA, PIK3CB).
* HRAS group indirectly activates MAP3K3.
* HRAS group indirectly activates MAPK13 group (MAPK13, MAPK14, MAPK12, MAPK11) by phosphorylation.
* MAP3K3 activates MAP2K5 by phosphorylation.
* MAP2K5 activates MAPK7 by phosphorylation.
* MAPK7 activates RPS6KA6 group by phosphorylation.
* RPS6KA6 group activates ATF4 by phosphorylation.
* RPS6KA6 group inhibits HRAS group by phosphorylation.
* ATF4 induces expression of BCL2.
* RAF1/BRAF activates MAP2K1/MAP2K2 by phosphorylation.
* MAPK13 group activates MAPKAPK2 by phosphorylation.
* MAPKAPK2 activates ATF4.
* PIK3R1 group activates AKT3/AKT2/AKT1 and PDPK1 via Phosphatidylinositol-3,4,5-trisphosphate.
* PDPK1 activates AKT3/AKT2/AKT1.
* AKT3/AKT2/AKT1 indirectly phosphorylates NFKBIB/NFKBIA/NFKBIE.
* AKT3/AKT2/AKT1 inhibits FOXO3, BAD and GSK3B by phosphorylation.
* FOXO3 induces expression of FASLG.
* NFKBIB/NFKBIA/NFKBIE dissociates from NFKB1/RELA.
* RPS6KA5 activates ATF4 by phosphorylation.
* KIDINS220 binds CRKL/CRK.
* SH2B1/SH2B3 binds GRB2.
* GRB2 binds SOS2/SOS1 and PTPN11/102265847 [PTPN11].
* PTPN11/102265847 [PTPN11] binds PIK3R1 group.
* SOS2/SOS1 activates HRAS group.
* SH2B2 binds GRB2.
* IRS1 activates PIK3R1 group.
* SHC1 group binds GAB1 and GRB2.
* GAB1 binds PIK3R1 group.
* PLCG1/PLCG2 activates PRKCD via Diacylglycerol.
* PLCG1/PLCG2 activates CALM2 group (CALM2, CALML3, CALM1, CALM3, CALML4, CALML6, 102265605 [CALM], 102266295 [CALM], 102271961 [CALM], 102280361 [CALM], 102287375 [CALM]) via Calcium cation.
* CALM2 group activates CAMK2A group (CAMK2A, CAMK2G, CAMK2D, CAMK2B, CAMK4).
* CAMK2A group indirectly activates ATF4.
* PRKCD activates MAP2K1/MAP2K2.
* NGFR binds ARHGDIA/ARHGDIG/ARHGDIB, PRDM4, 102268082 [MAGED1], TRAF6, ZNF274, RIPK2, IRAK1 group (IRAK1, IRAK2, IRAK3, IRAK4) and SORT1.
* NGFR inhibits RHOA.
* NGFR activates CDC42, RAC1 and BEX3.
* NGFR inhibits PIK3R1 group via N-Acylsphingosine.
* ARHGDIA/ARHGDIG/ARHGDIB activates RHOA.
* TRAF6 ubiquitinates ZNF274.
* TRAF6 activates MAPK9/MAPK10/MAPK8.
* MAPK9/MAPK10/MAPK8 activates JUN and TP53.
* TP53 activates BAX.
* BEX3 binds YWHAE.
* RAC1 activates MAP3K1 and MAP3K5.
* MAP3K5 activates MAP2K7.
* MAP2K7 activates MAPK9/MAPK10/MAPK8.
* MAP3K1 activates MAP2K7.
* CDC42 activates MAP3K1 and MAP3K5.
* BDNF activates NTRK2 and NGFR by binding.
* NTRK2 activates SH2B2, SH2B1/SH2B3, SHC1 group and IRS1 by phosphorylation.
* NTRK2 binds GRB2, ABL1 and MATK.
* NTRK2 activates PLCG1/PLCG2.
* NTF4 activates NTRK2 and NGFR by binding.
* NTF3 activates NTRK1, NTRK2, NTRK3 and NGFR by binding.
* NTRK3 activates SH2B2, SH2B1/SH2B3, SHC1 group and IRS1 by phosphorylation.
* NTRK3 binds GRB2, ABL1 and MATK.
* NTRK3 activates PLCG1/PLCG2.
* TP73 inhibits TP53.
* The complex of IRAK1 group + TRAF6 indirectly activates IKBKB.
* IKBKB phosphorylates NFKBIB/NFKBIA/NFKBIE.

[Genes]
* PIK3CD (102274461): phosphatidylinositol 4,5-bisphosphate 3-kinase catalytic subunit delta isoform isoform X1 [K00922; EC 2.7.1.153]
* PIK3CA (102274553): phosphatidylinositol 4,5-bisphosphate 3-kinase catalytic subunit alpha isoform [K00922; EC 2.7.1.153]
* PIK3CB (102277548): phosphatidylinositol 4,5-bisphosphate 3-kinase catalytic subunit beta isoform [K00922; EC 2.7.1.153]
* PLCG1 (102265099): 1-phosphatidylinositol 4,5-bisphosphate phosphodiesterase gamma-1 isoform X1 [K01116; EC 3.1.4.11]
* BAD (102275975): bcl2-associated agonist of cell death [K02158]
* BAX (102279740): apoptosis regulator BAX isoform X1 [K02159]
* BCL2 (102268592): apoptosis regulator Bcl-2 isoform X1 [K02161]
* 102265605: calmodulin-alpha [K02183]
* 102266295: calmodulin [K02183]
* CALM2 (102268061): calmodulin-2 isoform X2 [K02183]
* CALML3 (102269657): calmodulin-like protein 3 [K02183]
* 102271961: calmodulin-2/4-like [K02183]
* 102280361: calmodulin-alpha [K02183]
* CALM1 (102281667): calmodulin-1 isoform X1 [K02183]
* CALM3 (102282476): calmodulin-3 [K02183]
* CALML4 (102284406): calmodulin-like protein 4 [K02183]
* CALML6 (102285968): LOW QUALITY PROTEIN: calmodulin-like protein 6 [K02183]
* 102287375: calmodulin [K02183]
* NFKB1 (102286969): nuclear factor NF-kappa-B p105 subunit isoform X1 [K02580]
* NFKBIB (102284760): NF-kappa-B inhibitor beta [K02581]
* NGF (102287477): LOW QUALITY PROTEIN: beta-nerve growth factor [K02582]
* NGFR (102269800): tumor necrosis factor receptor superfamily member 16 [K02583]
* PIK3R1 (102266922): phosphatidylinositol 3-kinase regulatory subunit alpha isoform X1 [K02649]
* PIK3R3 (102280296): phosphatidylinositol 3-kinase regulatory subunit gamma isoform X1 [K02649]
* PIK3R2 (102286868): phosphatidylinositol 3-kinase regulatory subunit beta [K02649]
* HRAS (102277011): GTPase HRas isoform X1 [K02833]
* 102278591: GTPase HRas [K02833]
* GSK3B (102275260): glycogen synthase kinase-3 beta isoform X1 [K03083; EC 2.7.11.26]
* SOS2 (102277585): son of sevenless homolog 2 [K03099]
* SOS1 (102286943): son of sevenless homolog 1 isoform X1 [K03099]
* TRAF6 (102285891): TNF receptor-associated factor 6 [K03175; EC 2.3.2.27]
* NTRK1 (102264869): high affinity nerve growth factor receptor isoform X1 [K03176; EC 2.7.10.1]
* RAP1A (102286224): ras-related protein Rap-1A [K04353]
* BDNF (102279714): neurotrophic factor BDNF precursor form isoform X2 [K04355]
* NTF3 (102273425): neurotrophin-3 isoform X1 [K04356]
* NTRK2 (102269089): BDNF/NT-3 growth factors receptor isoform X1 [K04360; EC 2.7.10.1]
* GRB2 (102286241): growth factor receptor-bound protein 2 [K04364]
* BRAF (102278631): serine/threonine-protein kinase B-raf isoform X1 [K04365; EC 2.7.11.1]
* RAF1 (102288216): RAF proto-oncogene serine/threonine-protein kinase isoform X1 [K04366; EC 2.7.11.1]
* MAP2K1 (102280670): dual specificity mitogen-activated protein kinase kinase 1 isoform X1 [K04368; EC 2.7.12.2]
* MAP2K2 (102271710): dual specificity mitogen-activated protein kinase kinase 2 isoform X2 [K04369; EC 2.7.12.2]
* MAPK3 (102272368): mitogen-activated protein kinase 3 [K04371; EC 2.7.11.24]
* MAPK1 (102284931): mitogen-activated protein kinase 1 [K04371; EC 2.7.11.24]
* RPS6KA6 (102264559): ribosomal protein S6 kinase alpha-6 [K04373; EC 2.7.11.1]
* RPS6KA1 (102271527): ribosomal protein S6 kinase alpha-1 isoform X1 [K04373; EC 2.7.11.1]
* RPS6KA3 (102278237): ribosomal protein S6 kinase alpha-3 isoform X1 [K04373; EC 2.7.11.1]
* RPS6KA2 (102287576): ribosomal protein S6 kinase alpha-2 isoform X1 [K04373; EC 2.7.11.1]
* ATF4 (102267423): cyclic AMP-dependent transcription factor ATF-4 [K04374]
* FASLG (102281889): tumor necrosis factor ligand superfamily member 6 [K04389]
* RAC1 (102273253): ras-related C3 botulinum toxin substrate 1 isoform X1 [K04392]
* CDC42 (102266310): cell division control protein 42 homolog [K04393]
* MAP3K1 (102267592): mitogen-activated protein kinase kinase kinase 1 isoform X1 [K04416; EC 2.7.11.25]
* MAP3K3 (102275307): mitogen-activated protein kinase kinase kinase 3 isoform X1 [K04421; EC 2.7.11.25]
* MAP3K5 (102276849): LOW QUALITY PROTEIN: mitogen-activated protein kinase kinase kinase 5 [K04426; EC 2.7.11.25]
* MAP2K7 (102272638): dual specificity mitogen-activated protein kinase kinase 7 isoform X1 [K04431; EC 2.7.12.2]
* CRKL (102277025): crk-like protein [K04438]
* CRK (102278844): adapter molecule crk isoform X1 [K04438]
* MAPK9 (102266960): mitogen-activated protein kinase 9 isoform X1 [K04440; EC 2.7.11.24]
* MAPK10 (102272421): mitogen-activated protein kinase 10 [K04440; EC 2.7.11.24]
* MAPK8 (102277976): mitogen-activated protein kinase 8 isoform X1 [K04440; EC 2.7.11.24]
* MAPK13 (102271030): mitogen-activated protein kinase 13 isoform X1 [K04441; EC 2.7.11.24]
* MAPK14 (102271320): mitogen-activated protein kinase 14 isoform X1 [K04441; EC 2.7.11.24]
* MAPK12 (102285848): LOW QUALITY PROTEIN: mitogen-activated protein kinase 12 [K04441; EC 2.7.11.24]
* MAPK11 (106701244): mitogen-activated protein kinase 11 isoform X1 [K04441; EC 2.7.11.24]
* MAPKAPK2 (102274647): MAP kinase-activated protein kinase 2 [K04443; EC 2.7.11.1]
* RPS6KA5 (102283727): ribosomal protein S6 kinase alpha-5 isoform X1 [K04445; EC 2.7.11.1]
* JUN (102267895): transcription factor Jun [K04448]
* TP53 (102272370): cellular tumor antigen p53 [K04451]
* AKT3 (102265427): RAC-gamma serine/threonine-protein kinase isoform X1 [K04456; EC 2.7.11.1]
* AKT2 (102275199): AKT serine/threonine kinase 2 [K04456; EC 2.7.11.1]
* AKT1 (102283212): RAC-alpha serine/threonine-protein kinase [K04456; EC 2.7.11.1]
* MAP2K5 (102283668): dual specificity mitogen-activated protein kinase kinase 5 isoform X1 [K04463; EC 2.7.12.2]
* MAPK7 (102278560): mitogen-activated protein kinase 7 isoform X1 [K04464; EC 2.7.11.24]
* PSEN1 (102282629): presenilin 1 [K04505; EC 3.4.23.-]
* RHOA (102280554): transforming protein RhoA [K04513]
* CAMK2A (102271451): calcium/calmodulin-dependent protein kinase type II subunit alpha [K04515; EC 2.7.11.17]
* CAMK2G (102279381): calcium/calmodulin-dependent protein kinase type II subunit gamma isoform X1 [K04515; EC 2.7.11.17]
* CAMK2D (102280002): calcium/calmodulin-dependent protein kinase type II subunit delta isoform X1 [K04515; EC 2.7.11.17]
* CAMK2B (102281822): calcium/calmodulin-dependent protein kinase type II subunit beta isoform X1 [K04515; EC 2.7.11.17]
* PSEN2 (102284134): presenilin 2 [K04522; EC 3.4.23.-]
* IRAK1 (102277837): interleukin-1 receptor-associated kinase 1 isoform X1 [K04730; EC 2.7.11.1]
* IRAK2 (102264912): interleukin 1 receptor associated kinase 2 [K04731; EC 2.7.11.1]
* IRAK3 (102267384): interleukin 1 receptor associated kinase 3 [K04732; EC 2.7.11.1]
* IRAK4 (102284148): interleukin-1 receptor-associated kinase 4 isoform X1 [K04733; EC 2.7.11.1]
* NFKBIA (102275402): NF-kappa-B inhibitor alpha [K04734]
* RELA (102268417): transcription factor p65 [K04735]
* NTRK3 (102266155): NT-3 growth factor receptor isoform X1 [K05101; EC 2.7.10.1]
* PLCG2 (102285300): 1-phosphatidylinositol 4,5-bisphosphate phosphodiesterase gamma-2 [K05859; EC 3.1.4.11]
* CAMK4 (102264521): calcium/calmodulin-dependent protein kinase type IV isoform X1 [K05869; EC 2.7.11.17]
* NFKBIE (102276852): NF-kappa-B inhibitor epsilon [K05872]
* PRKCD (102273901): protein kinase C delta type isoform X1 [K06068; EC 2.7.11.13]
* PDPK1 (102264327): 3-phosphoinositide-dependent protein kinase 1 [K06276; EC 2.7.11.1]
* RAPGEF1 (102286409): rap guanine nucleotide exchange factor 1 isoform X11 [K06277]
* SHC1 (102265814): SHC-transforming protein 1 isoform X3 [K06279]
* ABL1 (102266301): tyrosine-protein kinase ABL1 isoform X1 [K06619; EC 2.7.10.2]
* YWHAE (102278567): 14-3-3 protein epsilon isoform X1 [K06630]
* SH2B2 (102271339): SH2B adapter protein 2 isoform X1 [K07193]
* IKBKB (102281443): inhibitor of nuclear factor kappa-B kinase subunit beta [K07209; EC 2.7.11.10]
* 102265847: tyrosine-protein phosphatase non-receptor type 11 [K07293; EC 3.1.3.48]
* PTPN11 (102276389): tyrosine-protein phosphatase non-receptor type 11 isoform X3 [K07293; EC 3.1.3.48]
* KRAS (102286500): GTPase KRas isoform X1 [K07827]
* NRAS (102269203): GTPase NRas [K07828]
* RAP1B (102265384): ras-related protein Rap-1b [K07836]
* 102269967: ras-related protein Rap-1b-like [K07836]
* 102277019: ras-related protein Rap-1b-like [K07836]
* 138991483: Ras-related protein Rap-1B [K07836]
* RIPK2 (102269037): receptor interacting serine/threonine kinase 2 [K08846; EC 2.7.11.1]
* MATK (102270014): megakaryocyte-associated tyrosine kinase [K08888; EC 2.7.10.2]
* FOXO3 (102287014): forkhead box protein O3 isoform X1 [K09408]
* GAB1 (102282859): GRB2-associated-binding protein 1 isoform X2 [K09593]
* TP73 (102267267): tumor protein p73 [K10148]
* SORT1 (102287024): sortilin [K12388]
* NTF4 (102277958): neurotrophin-4 [K12457]
* ZNF274 (102284166): zinc finger protein 274 [K12458]
* SH2B1 (102277767): SH2B adaptor protein 1/3 [K12459]
* SH2B3 (102279278): SH2B adaptor protein 1/3 [K12459]
* KIDINS220 (102280718): ankyrin repeat-rich membrane spanning protein [K12460]
* FRS2 (102284062): fibroblast growth factor receptor substrate 2 [K12461]
* ARHGDIA (102282024): Rho GDP dissociation inhibitor alpha [K12462]
* ARHGDIG (102283057): Rho GDP dissociation inhibitor gamma [K12462]
* ARHGDIB (102286790): Rho GDP dissociation inhibitor beta [K12462]
* PRDM4 (102286001): PR domain zinc finger protein 4 [K12463; EC 2.1.1.-]
* 102268082: melanoma-associated antigen D1 [K12464]
* BEX3 (102271044): protein BEX3 [K12465]
* IRS1 (102284664): insulin receptor substrate 1 [K16172]
* SHC2 (102281047): SHC-transforming protein 2 [K17447]
* SHC3 (102268950): SHC-transforming protein 3 [K17448]
* SHC4 (102284488): SHC-transforming protein 4 isoform X1 [K17449]
